CRISPR-Cas system in Shouchella clausii DSM 8716

Genome GCF_002250115.1 (Bacilli); 4 of 46 orthologous groups present.

- Csm3, CRISPR-Cas system type III CSM-effector complex subunit Csm3, RAMP superfamily Cas7 group (COG1337): BC8716_RS09505 (WP_218970823.1, 238 aa)
- Cas10, CRISPR/Cas system-associated protein Cas10, large subunit of type III CRISPR-Cas systems, contains HD superfamily nuclease domain (COG1353): BC8716_RS09500 (WP_094425150.1, 698 aa)
- Csm4, CRISPR-Cas system type III CSM-effector complex subunit Csm4, RAMP superfamily Cas5 group (COG1567): BC8716_RS09510 (WP_094425152.1, 340 aa)
- Cas6a, CRISPR/Cas system endoribonuclease Cas6, RAMP superfamily (COG5551): BC8716_RS09520 (WP_094425156.1, 291 aa)
Not found in this genome: Cas3 (COG1203), Csm5 (COG1332), Cmr4 (COG1336), Cas2 (COG1343), Cmr1 (COG1367), Csm2 (COG1421), Cas4 (COG1468), Csx1 (COG1517), Cas1 (COG1518), Cas6 (COG1583), Cmr6 (COG1604), Cas5 (COG1688), Cmr3 (COG1769), Cas7 (COG1857), Cas3 (COG2254), Cmr5 (COG3337), Csa3 (COG3415), Cas9 (COG3513), Cas7 (COG3649), Csm6 (COG4006), Cas4 (COG4343), Cas10d (COG5930), Cas12a (COG5931), Cas3f (COG5932), Cas5f (COG5933), Cas6e (COG5934), Cas6f (COG5935), Cas7f (COG5936), Cas8a4 (COG5937), Cas8b1 (COG5938), Cas8b2 (COG5939), Cas8b3 (COG5940), Cas8c (COG5941), Cas8e (COG5942), Cas8f (COG5943), Cas8g1 (COG5944), Csb1gr7 (COG5945), Csb5gr5 (COG5946), Csc1gr5 (COG5947), Csc2gr7 (COG5948), Cse2gr11 (COG5949), Csx10gr5 (COG5950)
